# Jcr4S16138.10 targets (part 1 of 2)

Organism: Jatropha curcas
Source: PlantRegMap
Method: promoter scan with the factor's binding motif, no further support

Genes with the motif in their promoter (2157):
Jcr4S02539.90, Jcr4S06151.40, Jcr4S20791.10, Jcr4S04809.10, Jcr4S04087.20, Jcr4S09832.10, Jcr4S00671.30, Jcr4S00319.10, Jcr4S03231.40, Jcr4S00008.220, Jcr4S00984.40, Jcr4S08654.40, Jcr4S02145.70, Jcr4S02762.60, Jcr4S22581.10, Jcr4S02574.10, Jcr4S16748.10, Jcr4S00016.60, Jcr4S15425.10, Jcr4S02503.10, Jcr4S04290.40, Jcr4S01993.30, Jcr4S05107.10, Jcr4S27876.30, Jcr4S03098.10,
Jcr4S13058.40, Jcr4S00091.190, Jcr4S05912.20, Jcr4S06157.40, Jcr4S06836.20, Jcr4S00061.160, Jcr4S02168.30, Jcr4S06471.20, Jcr4S00588.20, Jcr4S00869.10, Jcr4S02436.20, Jcr4S05615.20, Jcr4S12876.20, Jcr4S12038.10, Jcr4S00107.10, Jcr4S09657.30, Jcr4S02962.10, Jcr4S01842.20, Jcr4U33348.10, Jcr4S13578.40, Jcr4S14761.10, Jcr4S09622.30, Jcr4S02986.60, Jcr4S08824.30, Jcr4S02869.80,
Jcr4S08354.10, Jcr4S05497.40, Jcr4S01040.10, Jcr4S16786.40, Jcr4S07782.40, Jcr4S05305.10, Jcr4S09431.20, Jcr4S03834.20, Jcr4S01981.10, Jcr4S00345.80, Jcr4S13916.20, Jcr4S02791.60, Jcr4S00027.180, Jcr4S00543.40, Jcr4S00384.70, Jcr4S01045.110, Jcr4S19084.10, Jcr4S00784.80, Jcr4S00845.30, Jcr4S13583.20, Jcr4S04218.20, Jcr4S04988.20, Jcr4S06761.40, Jcr4S19644.10, Jcr4S00006.120,
Jcr4S02291.10, Jcr4S02327.40, Jcr4S06130.10, Jcr4S09015.10, Jcr4S04190.10, Jcr4S00458.40, Jcr4S15579.20, Jcr4S00706.110, Jcr4S00843.120, Jcr4S00373.30, Jcr4S27067.10, Jcr4S10299.20, Jcr4S21697.10, Jcr4S06125.10, Jcr4S11057.10, Jcr4S11597.30, Jcr4U29902.10, Jcr4S02857.30, Jcr4S00084.90, Jcr4S05510.50, Jcr4S02474.20, Jcr4U38620.10, Jcr4S06001.10, Jcr4U29034.30, Jcr4S00679.30,
Jcr4S04971.50, Jcr4S00213.110, Jcr4S05345.20, Jcr4S00330.20, Jcr4S27492.10, Jcr4S26536.10, Jcr4S06918.10, Jcr4S01542.110, Jcr4S00101.170, Jcr4S00504.20, Jcr4S13134.50, Jcr4S00208.50, Jcr4S00790.50, Jcr4S05296.10, Jcr4S00115.20, Jcr4S01767.30, Jcr4S01187.70, Jcr4S00964.10, Jcr4S03691.10, Jcr4S28140.10, Jcr4S06640.10, Jcr4S00916.10, Jcr4S00092.90, Jcr4S05635.40, Jcr4S12979.10,
Jcr4S15227.10, Jcr4S27872.10, Jcr4S00289.10, Jcr4S00721.110, Jcr4S06806.30, Jcr4S00488.20, Jcr4S10708.10, Jcr4S01574.10, Jcr4S19694.10, Jcr4S07823.20, Jcr4S02207.30, Jcr4S03762.60, Jcr4S04971.60, Jcr4S04828.40, Jcr4S28469.10, Jcr4S25095.10, Jcr4S09952.20, Jcr4S17612.20, Jcr4U33128.20, Jcr4S00713.70, Jcr4S02884.70, Jcr4S25428.10, Jcr4S11070.40, Jcr4S05437.20, Jcr4S07621.20,
Jcr4S00688.120, Jcr4S08942.10, Jcr4S02748.40, Jcr4S00343.50, Jcr4S04528.30, Jcr4S03632.20, Jcr4S24702.10, Jcr4S00153.70, Jcr4S02582.50, Jcr4U30800.10, Jcr4S00003.80, Jcr4S23779.10, Jcr4S24861.10, Jcr4S00364.30, Jcr4U33386.10, Jcr4S00769.90, Jcr4U37178.10, Jcr4S08292.10, Jcr4S09014.10, Jcr4S02166.20, Jcr4S10235.10, Jcr4S11984.10, Jcr4S27179.10, Jcr4S01357.50, Jcr4S01643.20,
Jcr4S01059.40, Jcr4S00931.10, Jcr4S00151.10, Jcr4S00514.30, Jcr4S22689.10, Jcr4S04247.30, Jcr4S13121.40, Jcr4S01398.20, Jcr4U31037.10, Jcr4S09734.30, Jcr4S00007.90, Jcr4S07154.10, Jcr4S05226.10, Jcr4S00024.50, Jcr4S00711.30, Jcr4S00062.110, Jcr4S00742.90, Jcr4S20273.10, Jcr4S02506.30, Jcr4S16467.10, Jcr4S11444.20, Jcr4S00987.40, Jcr4S01014.90, Jcr4S00804.80, Jcr4S06634.10,
Jcr4S25660.20, Jcr4S00287.40, Jcr4S14295.10, Jcr4S08173.10, Jcr4S00294.90, Jcr4S24561.10, Jcr4S00983.60, Jcr4S03008.10, Jcr4S02561.20, Jcr4S04250.30, Jcr4S04530.50, Jcr4S01827.10, Jcr4S10784.10, Jcr4S06785.50, Jcr4S05405.10, Jcr4S27584.10, Jcr4S05050.30, Jcr4S08059.10, Jcr4S15360.10, Jcr4S06440.10, Jcr4S03846.30, Jcr4S01282.20, Jcr4S01682.10, Jcr4S05546.30, Jcr4S00008.370,
Jcr4S04611.40, Jcr4S00056.80, Jcr4S00294.80, Jcr4S03817.20, Jcr4S22592.10, Jcr4S09295.20, Jcr4S26152.10, Jcr4S00587.50, Jcr4S06825.10, Jcr4S02739.20, Jcr4S20632.10, Jcr4S26704.10, Jcr4U28933.10, Jcr4S25262.10, Jcr4S26557.10, Jcr4S27419.10, Jcr4S00977.70, Jcr4S18961.10, Jcr4S00132.50, Jcr4S03248.20, Jcr4S05489.40, Jcr4S19808.20, Jcr4S08292.30, Jcr4S04651.10, Jcr4S16498.10,
Jcr4S03585.50, Jcr4S08791.10, Jcr4S06460.50, Jcr4S02370.30, Jcr4S26409.10, Jcr4S01660.10, Jcr4S20375.20, Jcr4S00843.110, Jcr4S06532.10, Jcr4S04372.30, Jcr4S01946.40, Jcr4S03288.30, Jcr4S09815.40, Jcr4S00006.260, Jcr4S14095.10, Jcr4S17617.20, Jcr4S02521.20, Jcr4S12165.10, Jcr4S15968.10, Jcr4S00352.50, Jcr4S25171.10, Jcr4S01520.10, Jcr4S00120.20, Jcr4S05779.40, Jcr4S02606.40,
Jcr4S13871.10, Jcr4S02340.40, Jcr4S10317.20, Jcr4S19172.10, Jcr4S09138.10, Jcr4S01196.40, Jcr4S08426.20, Jcr4S05688.40, Jcr4S16624.10, Jcr4S01981.30, Jcr4S00561.80, Jcr4S09727.20, Jcr4S21089.10, Jcr4S02083.90, Jcr4S13118.30, Jcr4S00867.90, Jcr4U39179.10, Jcr4S05656.10, Jcr4U35809.10, Jcr4S08113.20, Jcr4S00177.90, Jcr4S06788.10, Jcr4S06166.60, Jcr4S01566.10, Jcr4S02332.30,
Jcr4S00415.40, Jcr4S02196.50, Jcr4S04169.10, Jcr4S09771.10, Jcr4S00638.10, Jcr4S16285.20, Jcr4S27098.20, Jcr4U30625.10, Jcr4S03864.30, Jcr4S00169.160, Jcr4S05498.10, Jcr4S00392.40, Jcr4U35326.10, Jcr4S01291.60, Jcr4S00208.270, Jcr4S08475.10, Jcr4S05819.20, Jcr4S08550.30, Jcr4S02128.10, Jcr4S04962.30, Jcr4S00410.60, Jcr4S00096.180, Jcr4S09790.20, Jcr4S04504.20, Jcr4S01394.40,
Jcr4S20160.20, Jcr4S05126.30, Jcr4S03128.30, Jcr4S00036.80, Jcr4S00047.50, Jcr4S01732.100, Jcr4S02971.10, Jcr4S00824.20, Jcr4S04488.60, Jcr4S20705.10, Jcr4S03356.10, Jcr4S00538.40, Jcr4S00371.30, Jcr4S20583.20, Jcr4S05038.30, Jcr4S13283.10, Jcr4S00352.90, Jcr4S00617.10, Jcr4S00345.20, Jcr4S10200.20, Jcr4S27313.10, Jcr4S10935.30, Jcr4S00661.20, Jcr4S00778.30, Jcr4S12439.10,
Jcr4S00219.30, Jcr4S06729.30, Jcr4S03363.40, Jcr4S01067.20, Jcr4S00363.110, Jcr4S09221.10, Jcr4S20011.10, Jcr4S11432.10, Jcr4S10881.10, Jcr4S00223.100, Jcr4S08532.20, Jcr4S11449.20, Jcr4S00361.90, Jcr4S09103.10, Jcr4S00014.60, Jcr4S01129.10, Jcr4U36897.20, Jcr4S00100.140, Jcr4S05502.10, Jcr4S02744.10, Jcr4S00799.90, Jcr4S24459.10, Jcr4U30925.10, Jcr4S01599.20, Jcr4S03468.20,
Jcr4S02895.20, Jcr4S06453.30, Jcr4S08105.10, Jcr4S03513.20, Jcr4S21270.10, Jcr4S22775.10, Jcr4S06510.10, Jcr4S00597.10, Jcr4S00732.80, Jcr4S09743.20, Jcr4S17841.20, Jcr4S07622.10, Jcr4S07308.10, Jcr4U30565.10, Jcr4U34121.10, Jcr4S01192.10, Jcr4S02308.50, Jcr4S14422.20, Jcr4U29913.10, Jcr4S04346.50, Jcr4S00839.10, Jcr4S00223.10, Jcr4S06038.20, Jcr4S07847.20, Jcr4S00416.30,
Jcr4S15564.10, Jcr4S01477.90, Jcr4S27252.10, Jcr4S00103.70, Jcr4S00265.20, Jcr4S00467.90, Jcr4S02791.20, Jcr4S01957.20, Jcr4S12611.20, Jcr4S12672.20, Jcr4S15091.40, Jcr4S06815.10, Jcr4S01420.60, Jcr4S06778.10, Jcr4S00317.60, Jcr4S01729.20, Jcr4S01814.20, Jcr4S09756.20, Jcr4S00719.90, Jcr4S02706.10, Jcr4S00989.40, Jcr4S01404.70, Jcr4S08655.20, Jcr4S08252.10, Jcr4S02395.20,
Jcr4S00584.20, Jcr4S02582.40, Jcr4S22672.10, Jcr4S02057.30, Jcr4S17066.10, Jcr4S01767.10, Jcr4S01819.10, Jcr4S02924.30, Jcr4S08535.40, Jcr4S11223.20, Jcr4S26092.10, Jcr4S21054.10, Jcr4S02810.20, Jcr4S02872.50, Jcr4S04365.10, Jcr4S07802.40, Jcr4S05184.20, Jcr4S07453.10, Jcr4S06305.10, Jcr4S00136.50, Jcr4S01232.50, Jcr4S00057.300, Jcr4S01221.110, Jcr4S15865.10, Jcr4S03784.30,
Jcr4S10503.10, Jcr4S02141.30, Jcr4S03302.20, Jcr4S00587.100, Jcr4S03571.10, Jcr4S16074.20, Jcr4S04531.30, Jcr4S06413.20, Jcr4S04951.40, Jcr4S07352.20, Jcr4S02197.10, Jcr4S04909.10, Jcr4S08631.20, Jcr4S01716.60, Jcr4S05670.40, Jcr4S05339.10, Jcr4S01023.20, Jcr4S00056.100, Jcr4S14384.10, Jcr4S03218.10, Jcr4S16119.10, Jcr4S05973.10, Jcr4S00062.90, Jcr4S04210.20, Jcr4S01330.10,
Jcr4S00733.90, Jcr4S14106.10, Jcr4U29656.10, Jcr4S00926.40, Jcr4S00186.20, Jcr4S00139.20, Jcr4S01059.60, Jcr4S19159.10, Jcr4S08981.30, Jcr4S00603.100, Jcr4S05352.10, Jcr4S07103.20, Jcr4S00150.110, Jcr4S01347.20, Jcr4S20478.10, Jcr4S01567.40, Jcr4S01444.50, Jcr4S01640.10, Jcr4S00126.200, Jcr4U29364.10, Jcr4S19844.10, Jcr4S01426.60, Jcr4S06822.10, Jcr4U31463.10, Jcr4S00434.30,
Jcr4S05999.20, Jcr4S21615.10, Jcr4S03597.10, Jcr4U29689.10, Jcr4S00899.30, Jcr4U38166.10, Jcr4S00161.150, Jcr4S07525.10, Jcr4S17621.10, Jcr4S03422.10, Jcr4S01996.10, Jcr4S27036.10, Jcr4S07833.20, Jcr4S00022.120, Jcr4S02353.10, Jcr4S15009.20, Jcr4S05432.10, Jcr4U29445.10, Jcr4S18496.10, Jcr4S19486.10, Jcr4S10570.10, Jcr4S00304.50, Jcr4S17777.10, Jcr4S01772.150, Jcr4S04762.10,
Jcr4S00007.190, Jcr4S04290.10, Jcr4S07347.40, Jcr4S10159.10, Jcr4S00868.100, Jcr4S00111.120, Jcr4S25476.40, Jcr4S06246.30, Jcr4S02109.20, Jcr4S28122.10, Jcr4S10783.20, Jcr4S08086.10, Jcr4S12985.20, Jcr4U36391.10, Jcr4S09209.20, Jcr4U29437.20, Jcr4S08631.10, Jcr4S15632.10, Jcr4S16990.10, Jcr4S01677.10, Jcr4S00089.80, Jcr4S15413.10, Jcr4S00701.50, Jcr4S01626.10, Jcr4S11476.10,
Jcr4S26902.10, Jcr4S12588.10, Jcr4S00671.10, Jcr4S07596.20, Jcr4S09837.10, Jcr4S13043.10, Jcr4S03506.10, Jcr4S00184.100, Jcr4S21693.10, Jcr4S00867.40, Jcr4S03468.70, Jcr4S00720.40, Jcr4S03520.40, Jcr4S07309.20, Jcr4S02009.30, Jcr4U29153.10, Jcr4S12866.10, Jcr4S00512.100, Jcr4S00349.100, Jcr4S04427.30, Jcr4S00572.70, Jcr4U32987.10, Jcr4S00296.60, Jcr4S00340.120, Jcr4S06345.20,
Jcr4S05964.20, Jcr4S00103.60, Jcr4S02954.40, Jcr4S00056.40, Jcr4U30601.20, Jcr4S09288.30, Jcr4S06579.10, Jcr4S04972.10, Jcr4S11018.10, Jcr4S09060.30, Jcr4U29920.10, Jcr4S02985.50, Jcr4S00314.80, Jcr4S03576.40, Jcr4S12266.10, Jcr4S12559.30, Jcr4S06366.10, Jcr4S15051.20, Jcr4S21432.10, Jcr4S18741.10, Jcr4S12284.10, Jcr4S08958.20, Jcr4S27825.10, Jcr4S13032.10, Jcr4S02604.10,
Jcr4S27754.10, Jcr4S00198.90, Jcr4S01426.70, Jcr4S20210.10, Jcr4S01757.20, Jcr4S00677.70, Jcr4S03426.10, Jcr4S00545.20, Jcr4S00584.70, Jcr4S09472.10, Jcr4S04206.10, Jcr4S00282.40, Jcr4S15723.10, Jcr4S21338.20, Jcr4S04114.20, Jcr4S02478.20, Jcr4S21065.10, Jcr4S01018.120, Jcr4S04564.20, Jcr4S03268.50, Jcr4S15934.10, Jcr4S01349.20, Jcr4S03146.120, Jcr4S04595.10, Jcr4S00241.110,
Jcr4S06898.80, Jcr4S00792.10, Jcr4S03546.70, Jcr4S06788.40, Jcr4S00167.160, Jcr4S11302.10, Jcr4S01496.20, Jcr4U31750.10, Jcr4S00690.50, Jcr4S06343.10, Jcr4S01305.60, Jcr4S17562.10, Jcr4S04340.10, Jcr4S00722.40, Jcr4S01529.40, Jcr4S20136.10, Jcr4S00065.20, Jcr4S01070.10, Jcr4S01879.70, Jcr4S00879.30, Jcr4S26102.10, Jcr4S22876.10, Jcr4S12584.20, Jcr4S04916.10, Jcr4U34824.10,
Jcr4S01466.20, Jcr4S03937.20, Jcr4S05670.30, Jcr4S03099.10, Jcr4S08266.10, Jcr4S04756.10, Jcr4S19493.10, Jcr4S19279.10, Jcr4S03822.40, Jcr4S08300.20, Jcr4S00154.50, Jcr4S00860.30, Jcr4S13305.10, Jcr4U33047.20, Jcr4S20733.20, Jcr4S12959.20, Jcr4S07357.10, Jcr4S27900.20, Jcr4S20797.10, Jcr4S19692.10, Jcr4S07223.30, Jcr4S01614.30, Jcr4S00524.100, Jcr4S26111.10, Jcr4S06448.20,
Jcr4S05125.10, Jcr4S04439.10, Jcr4U29905.10, Jcr4S28493.10, Jcr4S03152.40, Jcr4S00778.40, Jcr4S26253.10, Jcr4U32190.10, Jcr4S15774.40, Jcr4U30786.10, Jcr4S00982.100, Jcr4S19569.10, Jcr4S04705.50, Jcr4U36344.10, Jcr4S03226.10, Jcr4S21767.10, Jcr4S00273.190, Jcr4S03458.30, Jcr4S01445.90, Jcr4S06468.20, Jcr4S00014.110, Jcr4S03635.50, Jcr4S02740.10, Jcr4S03183.10, Jcr4S00668.70,
Jcr4S06058.10, Jcr4S06761.50, Jcr4S10212.10, Jcr4S02463.60, Jcr4U32070.10, Jcr4S05571.20, Jcr4S04027.60, Jcr4S11535.20, Jcr4S08813.10, Jcr4S12603.10, Jcr4S00736.120, Jcr4S00823.70, Jcr4S02611.30, Jcr4S00240.180, Jcr4S00585.40, Jcr4S24993.30, Jcr4S00121.70, Jcr4S13674.10, Jcr4S09366.30, Jcr4S05865.30, Jcr4S00536.20, Jcr4S05853.10, Jcr4S00616.50, Jcr4S00023.40, Jcr4S28288.30,
Jcr4S00335.180, Jcr4S00836.70, Jcr4S05609.20, Jcr4S19020.20, Jcr4S05976.80, Jcr4S12406.10, Jcr4S09258.10, Jcr4S04217.30, Jcr4S16636.20, Jcr4S00880.90, Jcr4U35790.10, Jcr4S13036.10, Jcr4S12083.10, Jcr4S16897.10, Jcr4S04316.40, Jcr4S23352.10, Jcr4S00665.70, Jcr4S02338.90, Jcr4S01516.10, Jcr4S02448.40, Jcr4S20522.20, Jcr4S00483.70, Jcr4U33034.10, Jcr4S13716.10, Jcr4S04674.20,
Jcr4S14146.10, Jcr4U29848.10, Jcr4S00039.10, Jcr4S13730.20, Jcr4S19561.10, Jcr4S02261.70, Jcr4S00002.220, Jcr4S14451.40, Jcr4S00423.20, Jcr4S03117.20, Jcr4S08296.10, Jcr4S19132.10, Jcr4S01509.30, Jcr4S03848.20, Jcr4S04355.60, Jcr4S03870.30, Jcr4S02642.10, Jcr4S01136.60, Jcr4U29034.20, Jcr4S03944.20, Jcr4S00634.10, Jcr4S11533.40, Jcr4S28306.20, Jcr4S11067.30, Jcr4S15120.10,
Jcr4S09650.30, Jcr4S00538.50, Jcr4S02535.40, Jcr4S09115.10, Jcr4S03248.40, Jcr4S00799.60, Jcr4S07037.20, Jcr4S02179.10, Jcr4S06257.20, Jcr4S00156.90, Jcr4S00319.30, Jcr4S02828.30, Jcr4S02992.20, Jcr4S07097.50, Jcr4S14146.30, Jcr4S15546.10, Jcr4S02545.70, Jcr4S00137.110, Jcr4S16301.10, Jcr4S06234.20, Jcr4S09926.30, Jcr4S06265.10, Jcr4S01760.30, Jcr4S05543.30, Jcr4S04304.20,
Jcr4S01690.40, Jcr4S01552.10, Jcr4S10517.10, Jcr4S02940.40, Jcr4S00071.220, Jcr4S04619.10, Jcr4S27373.20, Jcr4S01943.40, Jcr4S11641.20, Jcr4S20633.10, Jcr4S16790.10, Jcr4S19264.10, Jcr4S11063.10, Jcr4S01774.50, Jcr4S25620.20, Jcr4U37531.10, Jcr4S20976.10, Jcr4S03644.10, Jcr4S28602.10, Jcr4S00299.40, Jcr4S02412.10, Jcr4S00103.130, Jcr4S03159.20, Jcr4U38374.10, Jcr4S00546.10,
Jcr4S20369.30, Jcr4S27277.30, Jcr4S00266.20, Jcr4S02216.40, Jcr4S08836.10, Jcr4S13618.10, Jcr4S09089.10, Jcr4S28133.20, Jcr4S06167.30, Jcr4S01648.20, Jcr4S00003.420, Jcr4S00328.140, Jcr4S00982.90, Jcr4S00326.40, Jcr4S26547.10, Jcr4S27083.10, Jcr4U32069.10, Jcr4S13148.10, Jcr4S00435.100, Jcr4S00028.70, Jcr4S05028.10, Jcr4S01919.20, Jcr4S25112.10, Jcr4S01077.60, Jcr4S03478.40,
Jcr4S02650.30, Jcr4S06151.10, Jcr4S01415.40, Jcr4S00617.150, Jcr4S28371.10, Jcr4S19465.10, Jcr4S01206.30, Jcr4S00071.80, Jcr4S02989.10, Jcr4S00216.50, Jcr4S09722.10, Jcr4S10418.40, Jcr4U30137.10, Jcr4S10593.10, Jcr4S00420.20, Jcr4S00208.240, Jcr4S26980.10, Jcr4U30683.10, Jcr4S01814.10, Jcr4S04037.10, Jcr4S03902.30, Jcr4U38209.10, Jcr4S01169.40, Jcr4S01130.30, Jcr4S09061.20,
Jcr4S01391.40, Jcr4S00727.20, Jcr4S02212.50, Jcr4S08349.10, Jcr4S02405.40, Jcr4S02949.10, Jcr4S22712.10, Jcr4U29443.10, Jcr4S03098.20, Jcr4S21403.10, Jcr4S03838.10, Jcr4S02226.40, Jcr4S12690.10, Jcr4S18421.10, Jcr4S04870.30, Jcr4S25577.20, Jcr4U39078.10, Jcr4S10132.30, Jcr4S01391.30, Jcr4S20679.10, Jcr4S09819.20, Jcr4S13939.10, Jcr4S01275.10, Jcr4S09836.30, Jcr4S00152.120,
Jcr4S00103.30, Jcr4S03482.30, Jcr4S13140.30, Jcr4S01276.140, Jcr4S05789.80, Jcr4S16453.10, Jcr4S03023.30, Jcr4S01861.30, Jcr4S02930.10, Jcr4S16391.10, Jcr4S02537.40, Jcr4S00011.190, Jcr4S00284.90, Jcr4S06964.20, Jcr4S00811.80, Jcr4S17565.20, Jcr4S04576.10, Jcr4S01431.100, Jcr4S02486.30, Jcr4S01708.40, Jcr4S13194.10, Jcr4S02057.60, Jcr4S01967.20, Jcr4S00193.90, Jcr4S04196.30,
Jcr4S15356.10, Jcr4S27027.30, Jcr4S04374.50, Jcr4S01771.20, Jcr4S12652.10, Jcr4S17880.10, Jcr4U32925.10, Jcr4S20027.10, Jcr4S03334.30, Jcr4S01587.10, Jcr4S12546.20, Jcr4U31026.10, Jcr4S02771.10, Jcr4S00404.30, Jcr4S19623.10, Jcr4S01523.30, Jcr4S07387.10, Jcr4S00005.120, Jcr4S09785.30, Jcr4S25032.10, Jcr4S01477.20, Jcr4S13004.10, Jcr4S07126.40, Jcr4S01862.70, Jcr4S17138.30,
Jcr4S15819.20, Jcr4S05227.10, Jcr4U30736.10, Jcr4S07704.10, Jcr4S02231.10, Jcr4S00012.150, Jcr4S03197.60, Jcr4S15991.20, Jcr4S00509.10, Jcr4U34042.10, Jcr4U29006.20, Jcr4U33382.10, Jcr4S07170.30, Jcr4S03983.10, Jcr4S02456.20, Jcr4S04973.20, Jcr4S02940.50, Jcr4S00264.50, Jcr4S00028.140, Jcr4S21465.30, Jcr4S01043.20, Jcr4S00053.300, Jcr4S14409.30, Jcr4U31050.20, Jcr4S00038.60,
Jcr4S07244.10, Jcr4S00617.50, Jcr4S08111.10, Jcr4S00421.40, Jcr4S01088.30, Jcr4S00008.150, Jcr4S12216.20, Jcr4S00014.70, Jcr4S00217.80, Jcr4S04706.30, Jcr4S08886.10, Jcr4S00398.90, Jcr4S00135.40, Jcr4S00843.90, Jcr4S00915.10, Jcr4S21338.10, Jcr4U32520.10, Jcr4S01774.10, Jcr4S20530.10, Jcr4S02817.30, Jcr4S05416.20, Jcr4S00253.90, Jcr4S00063.50, Jcr4S15305.10, Jcr4S21284.30,
Jcr4S00008.210, Jcr4S00131.50, Jcr4U35034.20, Jcr4S02784.10, Jcr4S02337.10, Jcr4S04880.20, Jcr4S01070.80, Jcr4S00356.10, Jcr4S07242.10, Jcr4S11088.20, Jcr4S07279.10, Jcr4S00319.40, Jcr4S10923.20, Jcr4S09687.20, Jcr4S16442.10, Jcr4S00021.180, Jcr4S03450.30, Jcr4S00304.60, Jcr4S03728.10, Jcr4S01961.10, Jcr4S19036.10, Jcr4S03605.30, Jcr4S03544.60, Jcr4S00177.160, Jcr4S02597.10,
Jcr4S25051.10, Jcr4S00031.70, Jcr4S03863.20, Jcr4S00162.40, Jcr4S00562.90, Jcr4S03747.10, Jcr4U37551.10, Jcr4S08780.10, Jcr4S03070.30, Jcr4S04669.10, Jcr4S09833.10, Jcr4S01301.70, Jcr4S00958.20, Jcr4S05131.10, Jcr4S06733.10, Jcr4S10490.20, Jcr4S25100.10, Jcr4S08011.10, Jcr4U30250.10, Jcr4S11862.30, Jcr4S01839.90, Jcr4S11907.10, Jcr4S07296.10, Jcr4U29853.30, Jcr4S01020.50,
Jcr4U29089.10, Jcr4S02617.50, Jcr4S02676.10, Jcr4S01646.50, Jcr4S02833.50, Jcr4S01772.70, Jcr4S04974.20, Jcr4S01276.70, Jcr4S01745.50, Jcr4S04413.10, Jcr4S00273.140, Jcr4S00172.160, Jcr4S00135.90, Jcr4S02009.60, Jcr4S08374.60, Jcr4S15361.20, Jcr4S01052.10, Jcr4U29448.10, Jcr4U35040.10, Jcr4S16852.40, Jcr4S00882.20, Jcr4U39200.10, Jcr4S04807.10, Jcr4S00022.320, Jcr4S13972.20,
Jcr4S13436.20, Jcr4S16939.10, Jcr4S24064.20, Jcr4S00171.120, Jcr4S02214.30, Jcr4S15897.20, Jcr4U34061.10, Jcr4S00335.20, Jcr4S02165.70, Jcr4S19411.20, Jcr4S21901.10, Jcr4S01657.50, Jcr4S08496.20, Jcr4S05003.60, Jcr4S06822.20, Jcr4S00836.30, Jcr4S01088.50, Jcr4S00514.110, Jcr4S19816.10, Jcr4S00628.40, Jcr4S00112.80, Jcr4S00193.40, Jcr4S24241.10, Jcr4S21272.30, Jcr4S01749.60
